A KEGG organism pathway
Organism: Rhinolophus ferrumequinum (greater horseshoe bat) (Eukaryotes > Animals > Mammals > Chiroptera)
Derived from the reference map by orthology, which does not show that the pathway is active here.

[Interactions and regulation (reference wiring, genes placed by orthology)]
- Cortisol activates NR3C2.
- NR3C2 induces expression of SCNN1A/SCNN1B/SCNN1G, SGK1, KRAS, FXYD4 and ATP1A3 group (ATP1A3, ATP1A1, ATP1B2, ATP1B4, ATP1B1, ATP1B3, FXYD2, 117014362 [ATP1A]).
- SGK1 activates KCNJ1.
- SGK1 inhibits NEDD4L by phosphorylation.
- NEDD4L ubiquitinates SCNN1A/SCNN1B/SCNN1G.
- KRAS indirectly activates PIK3R3 group (PIK3R3, PIK3R1, PIK3R2, PIK3CD, PIK3CA, PIK3CB).
- PIK3R3 group activates Phosphatidylinositol-3,4,5-trisphosphate.
- Phosphatidylinositol-3,4,5-trisphosphate activates PDPK1.
- PDPK1 activates SGK1 by phosphorylation.
- Aldosterone activates NR3C2.
- SFN binds NEDD4L.
- INS activates INSR.
- INSR activates IRS1.
- IRS1 activates PIK3R3 group.
- IGF1 activates INSR.

[Genes]
- HSD11B2 (117035286): corticosteroid 11-beta-dehydrogenase isozyme 2 isoform X1 [K00071; EC 1.1.1.-]
- NR3C2 (117037965): mineralocorticoid receptor isoform X1 [K08555]
- SCNN1A (117028185): amiloride-sensitive sodium channel subunit alpha isoform X1 [K04824]
- SCNN1B (117019844): amiloride-sensitive sodium channel subunit beta [K04825]
- SCNN1G (117019392): amiloride-sensitive sodium channel subunit gamma [K04827]
- SGK1 (117019130): serine/threonine-protein kinase Sgk1 isoform X1 [K13302; EC 2.7.11.1]
- KCNJ1 (117017626): ATP-sensitive inward rectifier potassium channel 1 isoform X1 [K04995]
- NHERF2 (117019740): Na(+)/H(+) exchange regulatory cofactor NHE-RF2 isoform X1 [K13358]
- NEDD4L (117038757): E3 ubiquitin-protein ligase NEDD4-like isoform X1 [K13305; EC 2.3.2.26]
- SFN (117027202): 14-3-3 protein sigma [K06644]
- KRAS (117028978): GTPase KRas isoform X1 [K07827]
- ATP1A3 (117035060): sodium/potassium-transporting ATPase subunit alpha-3 [K01539; EC 7.2.2.13]
- ATP1A1 (117014324): sodium/potassium-transporting ATPase subunit alpha-1 [K01539; EC 7.2.2.13]
- 117014362: sodium/potassium-transporting ATPase subunit alpha-2 isoform X1 [K01539; EC 7.2.2.13]
- ATP1B2 (117013437): sodium/potassium-transporting ATPase subunit beta-2 [K01540]
- ATP1B4 (117035942): protein ATP1B4 [K01540]
- ATP1B1 (117015117): sodium/potassium-transporting ATPase subunit beta-1 [K01540]
- ATP1B3 (117037170): sodium/potassium-transporting ATPase subunit beta-3 [K01540]
- FXYD2 (117030253): sodium/potassium-transporting ATPase subunit gamma-like isoform X1 [K01538]
- FXYD4 (117035780): FXYD domain-containing ion transport regulator 4 isoform X1 [K13359]
- INS (117030020): insulin [K04526]
- IGF1 (117028523): insulin-like growth factor I isoform X1 [K05459]
- INSR (117037841): insulin receptor isoform X1 [K04527; EC 2.7.10.1]
- IRS1 (117025871): insulin receptor substrate 1 [K16172]
- PIK3R3 (117027160): phosphoinositide-3-kinase regulatory subunit alpha/beta/delta [K02649]
- PIK3R1 (117024531): phosphatidylinositol 3-kinase regulatory subunit alpha isoform X1 [K02649]
- PIK3R2 (117038261): phosphatidylinositol 3-kinase regulatory subunit beta isoform X1 [K02649]
- PIK3CD (117027443): phosphatidylinositol 4,5-bisphosphate 3-kinase catalytic subunit delta isoform isoform X1 [K00922; EC 2.7.1.153]
- PIK3CA (117035064): phosphatidylinositol 4,5-bisphosphate 3-kinase catalytic subunit alpha isoform [K00922; EC 2.7.1.153]
- PIK3CB (117037029): phosphatidylinositol 4,5-bisphosphate 3-kinase catalytic subunit beta isoform [K00922; EC 2.7.1.153]
- PDPK1 (117019434): 3-phosphoinositide-dependent protein kinase 1 isoform X1 [K06276; EC 2.7.11.1]
- PRKCA (117012818): protein kinase C alpha type isoform X1 [K02677; EC 2.7.11.13]
- PRKCB (117019414): protein kinase C beta type isoform X1 [K19662; EC 2.7.11.13]
- PRKCG (117035150): protein kinase C gamma type [K19663; EC 2.7.11.13]
- MAPK1 (117017296): mitogen-activated protein kinase 1 [K04371; EC 2.7.11.24]

[Compounds on the reference map, across all species]
Potassium cation; 3',5'-Cyclic AMP; Cl-; Cortisol; Cortisone; Sodium cation; Aldosterone; Phosphatidylinositol-3,4,5-trisphosphate

This pathway is Aldosterone-regulated sodium reabsorption - Rhinolophus ferrumequinum (greater horseshoe bat).
KEGG pathway rfq04960
Class: Organismal Systems > Excretory system

Sodium transport across the tight epithelia of Na+ reabsorbing tissues such as the distal part of the kidney nephron and colon is the major factor determining total-body Na+ levels, and thus, long-term blood pressure. Aldosterone plays a major role in sodium and potassium metabolism by binding to epithelial mineralocorticoid receptors (MR) in the renal collecting duct cells localized in the distal nephron, promoting sodium resorption and potassium excretion. Aldosterone enters a target cell and binds MR, which translocates into the nucleus and regulates gene transcription. Activation of MR leads to increased expression of Sgk-1, which phosphorylates Nedd4-2, an ubiquitin-ligase which targets ENAC to proteosomal degradation. Phosphorylated Nedd4-2 dissociates from ENAC, increasing its apical membrane abundance. Activation of MR also leads to increased expression of Na+/K+-ATPase, thus causing a net increase in sodium uptake from the renal filtrate. The specificity of MR for aldosterone is provided by 11beta-HSD2 by the rapid conversion of cortisol to cortisone in renal cortical collecting duct cells. Recently, besides genomic effects mediated by activated MR, rapid aldosterone actions that are independent of translation and transcription have been documented.

[Related pathways]
- Steroid hormone biosynthesis; Ubiquitin mediated proteolysis; Tight junction
